9-cis, 11-trans-octadecadienoyl-CoA degradation (isomerase-dependent, yeast) in Roseitalea porphyridii
Subsystem of Roseitalea-porphyridii (paromita98/RECONSTRUCTION-OF-GENOME-SCALE-METABOLIC-MODEL), a genome-scale metabolic model of Roseitalea porphyridii. It holds 29 reactions and 3 genes.

1. Succinyl-CoA:acetyl-CoA C-acyltransferase, EC 2.3.1.9, 2.3.1.16
   CoA + 3-Oxoadipyl-CoA -> Acetyl-CoA + Succinyl-CoA  (cytosol)

2. acetyl-CoA:propanoyl-CoA 2-C-acetyltransferase, EC 2.3.1.9, 2.3.1.16
   Acetyl-CoA + Propionyl-CoA <-> CoA + 2-Methylacetoacetyl-CoA  (cytosol)

3. butanoyl-CoA:acetyl-CoA C-butanoyltransferase, EC 2.3.1.9, 2.3.1.16
   Acetyl-CoA + Butyryl-CoA <-> CoA + 3-Oxohexanoyl-CoA  (cytosol)

4. Octanoyl-CoA:acetyl-CoA C-acyltransferase, EC 2.3.1.9, 2.3.1.16
   Acetyl-CoA + Octanoyl-CoA <-> CoA + 3-Oxodecanoyl-CoA  (cytosol)

5. myristoyl-CoA:acetylCoA C-myristoyltransferase, EC 2.3.1.9, 2.3.1.16
   Acetyl-CoA + Myristoyl-CoA <-> CoA + 3-Oxopalmitoyl-CoA  (cytosol)

6. Decanoyl-CoA:acetyl-CoA C-acyltransferase, EC 2.3.1.9, 2.3.1.16
   Acetyl-CoA + Decanoyl-CoA <-> CoA + 3-Oxododecanoyl-CoA  (cytosol)

7. Hexanoyl-CoA:acetyl-CoA C-acyltransferase, EC 2.3.1.9, 2.3.1.16
   Acetyl-CoA + Hexanoyl-CoA <-> CoA + 3-Oxooctanoyl-CoA  (cytosol)

8. rxn03796, EC 2.3.1.9, 2.3.1.16
   CoA + Benzoyl acetyl-CoA <-> H+ + Acetyl-CoA + Benzoyl-CoA  (cytosol)

9. Acyl-CoA:acetyl-CoA C-acyltransferase, EC 2.3.1.9, 2.3.1.16
   Acetyl-CoA + Acyl-CoA <-> CoA + 3-Oxoacyl-CoA  (cytosol)

10. Lauroyl-CoA:acetyl-CoA C-acyltransferase, EC 2.3.1.9, 2.3.1.16
   Acetyl-CoA + Lauroyl-CoA <-> CoA + 3-Oxotetradecanoyl-CoA  (cytosol)

11. rxn07681, EC 2.3.1.9, 2.3.1.16
   Acetyl-CoA + OPC6-CoA <-> CoA + 3-Oxo-OPC8-CoA  (cytosol)

12. rxn07685, EC 2.3.1.9, 2.3.1.16
   Acetyl-CoA + OPC4-CoA <-> CoA + 3-Oxo-OPC6-CoA  (cytosol)

13. rxn07689, EC 2.3.1.9, 2.3.1.16
   Acetyl-CoA + (+)-7-Isojasmonic acid CoA <-> CoA + 3-Oxo-OPC4-CoA  (cytosol)

14. rxn07727, EC 2.3.1.9, 2.3.1.16
   Acetyl-CoA + (4Z,7Z,10Z,13Z,16Z,19Z)-Docosahexaenoyl-CoA <-> CoA + (6Z,9Z,12Z,15Z,18Z,21Z)-3-Oxotetracosahexa-6,9,12,15,18,21-enoyl-CoA  (cytosol)

15. rxn07743, EC 2.3.1.9, 2.3.1.16
   Acetyl-CoA + (4Z,7Z,10Z,13Z,16Z)-Docosapentaenoyl-CoA <-> CoA + (6Z,9Z,12Z,15Z,18Z)-3-Oxotetracosapenta-6,9,12,15,18-enoyl-CoA  (cytosol)

16. 7-methyl-3-oxo-6-octenoyl-CoA:acetyl-CoA C-acyltransferase, EC 2.3.1.9, 2.3.1.16
   CoA + 7-Methyl-3-oxo-6-octenoyl-CoA <-> Acetyl-CoA + 5-Methylhex-4-enoyl-CoA  (cytosol)

17. 3-methylcrotonyl-CoA:acetyl-CoA C-acyltransferase, EC 2.3.1.9, 2.3.1.16
   CoA + 5-Methyl-3-oxo-4-hexenoyl-CoA <-> H+ + Acetyl-CoA + Dimethylacryloyl-CoA  (cytosol)

18. 3-cis-Dodecenoyl-CoA delta3-cis-delta2-trans-isomerase, EC 5.3.3.8
   (3Z)-Dodecenoyl-CoA <-> H+ + (2E)-Dodecenoyl-CoA  (cytosol)
   Genes: NZ_CP036532_1_2273782_2271833 or NZ_CP036532_1_379266_381437

19. cis,cis-3,6-Dodecadienoyl-CoA delta3-cis-delta2-trans-isomerase, EC 5.3.3.8
   cis,cis-3,6-Dodecadienoyl-CoA <-> trans,cis-Lauro-2,6-dienoyl-CoA  (cytosol)
   Genes: NZ_CP036532_1_2273782_2271833 or NZ_CP036532_1_379266_381437

20. acetyl-CoA C-acyltransferase, putative / 3-ketoacyl-CoA thiolase, putative, EC 2.3.1.9, 2.3.1.16
   CoA + 3alpha,7alpha-Dihydroxy-5beta-24-oxocholestanoyl-CoA -> Propionyl-CoA + Chenodeoxyglycocholoyl-CoA  (cytosol)

21. hexadecenoyl-coa cis-trans isomerization, EC 5.3.3.8
   Hexadecenoyl-CoA -> H+ + (2E)-Hexadecenoyl-CoA  (cytosol)
   Genes: NZ_CP036532_1_2273782_2271833 or NZ_CP036532_1_379266_381437

22. 3-ketoacyl-CoA thiolase, EC 2.3.1.9, 2.3.1.16
   CoA + 3-Oxostearoyl-CoA -> H+ + Acetyl-CoA + Palmitoyl-CoA  (cytosol)

23. acyl-CoA oxidase (hexadecanoyl-CoA), peroxisomal, EC 1.3.3.6
   O2 + Palmitoyl-CoA -> H2O2 + (2E)-Hexadecenoyl-CoA  (cytosol)
   Genes: NZ_CP036532_1_2388507_2387344

24. Octadecenoyl-coa cis-trans isomerization, EC 5.3.3.8
   Octadecenoyl-CoA -> (2E)-Octadecenoyl-CoA  (cytosol)
   Genes: NZ_CP036532_1_2273782_2271833 or NZ_CP036532_1_379266_381437

25. tetradecenoyl-coa cis-trans isomerization, EC 5.3.3.8
   Tetradecenoyl-CoA -> H+ + (2E)-Tetradecenoyl-CoA  (cytosol)
   Genes: NZ_CP036532_1_2273782_2271833 or NZ_CP036532_1_379266_381437

26. acyl-CoA oxidase (octadecanoyl-CoA), peroxisomal, EC 1.3.3.6
   H+ + O2 + strcoa -> H2O2 + (2E)-Octadecenoyl-CoA  (cytosol)
   Genes: NZ_CP036532_1_2388507_2387344

27. acyl-CoA oxidase, EC 1.3.3.6
   O2 + Myristoyl-CoA -> H2O2 + (2E)-Tetradecenoyl-CoA  (cytosol)
   Genes: NZ_CP036532_1_2388507_2387344

28. acyl-CoA oxidase (dodecanoyl-CoA), peroxisomal, EC 1.3.3.6
   O2 + Lauroyl-CoA -> H2O2 + (2E)-Dodecenoyl-CoA  (cytosol)
   Genes: NZ_CP036532_1_2388507_2387344

29. acyl-CoA oxidase (decanoyl-CoA), peroxisomal, EC 1.3.3.6
   O2 + Decanoyl-CoA -> H2O2 + (2E)-Decenoyl-CoA  (cytosol)
   Genes: NZ_CP036532_1_2388507_2387344